MapMan bin: Protein homeostasis > ubiquitin-proteasome system > ubiquitin-fold protein conjugation > SUMO conjugation (sumoylation) > SUMO E3 ligase activities
Species: Manihot esculenta
Database: MapMan bin assignment (MapMan store resource 540)
Identifier: 19.2.2.2.4
Parent bin: Protein homeostasis > ubiquitin-proteasome system > ubiquitin-fold protein conjugation > SUMO conjugation (sumoylation)
Child terms with annotated genes: Protein homeostasis > ubiquitin-proteasome system > ubiquitin-fold protein conjugation > SUMO conjugation (sumoylation) > SUMO E3 ligase activities > E3 ligase (SIZ1) (2); Protein homeostasis > ubiquitin-proteasome system > ubiquitin-fold protein conjugation > SUMO conjugation (sumoylation) > SUMO E3 ligase activities > E3 ligase (HPY2/NSE2) (1)

Protein homeostasis > ubiquitin-proteasome system > ubiquitin-fold protein conjugation > SUMO conjugation (sumoylation) > SUMO E3 ligase activities > E3 ligase (SIZ1) (2):
LOC110613116 LOC110625932

Protein homeostasis > ubiquitin-proteasome system > ubiquitin-fold protein conjugation > SUMO conjugation (sumoylation) > SUMO E3 ligase activities > E3 ligase (HPY2/NSE2) (1):
LOC110610758
